Other glycan degradation - Arenibacter antarcticus
KEGG pathway aanr00511
Organism: Arenibacter antarcticus (Prokaryotes > Bacteria > Bacteroidota > Arenibacter)
Derived from the reference map by orthology, which does not show that the pathway is active here.
Only part of this genome's gene assignments is listed here.
Class: Metabolism > Glycan biosynthesis and metabolism

Genes
- nedA (KCTC52924_03485): sialidase-1 [K01186; EC 3.2.1.18]
- KCTC52924_01030: hypothetical protein [K15923; EC 3.2.1.51]
